71388.4 (emmamglass/ProbioticsAndWomensHealth): Phenylalanine, tyrosine and tryptophan biosynthesis
Organism: Vibrio halioticoli
19 reactions and 28 genes.
The model file names no subsystems; reactions are grouped by the subsystem or pathway that their identifiers have in BiGG, VMH, KEGG or MetaCyc, so a group may be only a fragment of its pathway.
Identifiers like vbr:A6E01_06695 are KEGG genes, often of other species, which seem to stand in for this genome's matching genes.

1. Dahpsyn-Rxn.N, EC 2.5.1.54, 4.1.2.15
   Phosphoenolpyruvate + D-Erythrose4-phosphate + H2O → DAHP + Phosphate  (cytosol)
   Genes: vbr:A6E01_06695 or vbr:A6E01_13200 or vbr:A6E01_02405

2. 3-Dehydroquinate-Synthase-Rxn.D, EC 4.2.3.4
   DAHP → Phosphate + 5-Dehydroquinate  (cytosol)
   Genes: vbr:A6E01_01095

3. 3-DEHYDROQUINATE-DEHYDRATASE-RXN, EC 4.2.1.10
   5-Dehydroquinate ⇌ H2O + 3-Dehydroshikimate  (cytosol)
   Genes: puv:PUV_21100 or vbr:A6E01_12225

4. Shikimate 5-Dehydrogenase, EC 1.1.1.25, 1.1.1.282
   NADP + Shikimate ⇌ 3-Dehydroshikimate + NADPH + H+  (cytosol)
   Genes: vbr:A6E01_00260 or puv:PUV_21100

5. L-Arogenate hydro-lyase (decarboxylating), EC 4.2.1.51, 4.2.1.91
   Pretyrosine + H+ → L-Phenylalanine + H2O + CO2  (cytosol)
   Genes: bbay:A4V04_08065 or bop:AXW83_19590 or vbr:A6E01_00125 or vbr:A6E01_02435 or pfz:AV641_12280 or bgz:XH91_17795 or pib:BBD41_10825 or lbq:CKQ53_02205 or bng:EH206_03865

6. ATP:shikimate 3-phosphotransferase, EC 2.7.1.71
   Shikimate + ATP ⇌ 3-phosphoshikimate + ADP + H+  (cytosol)
   Genes: vbr:A6E01_01090

7. 3-Phosphoshikimate 1-Carboxyvinyltransferase, EC 2.5.1.19
   Phosphoenolpyruvate + 3-phosphoshikimate → 5-O--1-Carboxyvinyl-3-phosphoshikimate + Phosphate  (cytosol)
   Genes: vbr:A6E01_05235

8. Chorismate Synthase, EC 4.2.3.5
   5-O--1-Carboxyvinyl-3-phosphoshikimate → Phosphate + Chorismate  (cytosol)
   Genes: vbr:A6E01_08540

9. ANS, EC 4.1.3.27
   Chorismate + L-Glutamine → Pyruvate + L-Glutamate + H+ + Anthranilate  (cytosol)
   Genes: vbr:A6E01_05645 or vbr:A6E01_05640

10. ANPRT, EC 2.4.2.18
   Anthranilate + PRPP → PPi + H+ + N-5-phosphoribosyl-anthranilate  (cytosol)
   Genes: daa:AKL17_1428 or vbr:A6E01_05635

11. Pra Isomerase, EC 5.3.1.24
   N-5-phosphoribosyl-anthranilate ⇌ 1-(2-carboxyphenylamino)-1-deoxyribulose 5-phosphate  (cytosol)
   Genes: vbr:A6E01_05630

12. 1-(2-Carboxyphenylamino)-1-deoxy-D-ribulose-5-phosphate, EC 4.1.1.48
   1-(2-carboxyphenylamino)-1-deoxyribulose 5-phosphate + H+ → Indoleglycerol phosphate + H2O + CO2  (cytosol)
   Genes: vbr:A6E01_05630

13. (1S,2R)-1-C-(Indol-3-Yl)Glycerol 3-Phosphate D-Glyceraldehyde-3-Phosphate-Lyase, EC 4.1.2.8, 4.2.1.20
   Indoleglycerol phosphate ⇌ indol + Glyceraldehyde3-phosphate  (cytosol)
   Genes: vbr:A6E01_05620 or vbr:A6E01_05625

14. L-Serine hydro-lyase (adding indoleglycerol-phosphate), EC 4.2.1.122, 4.2.1.20
   L-Serine + indol → L-Tryptophan + H2O  (cytosol)
   Genes: vbr:A6E01_05620 or vbr:A6E01_05625

15. Chorismate Pyruvate-Lyase (Amino-Accepting; Anthranilate-Forming), EC 4.1.3.27
   NH3 + Chorismate → H2O + Pyruvate + H+ + Anthranilate  (cytosol)
   Genes: vbr:A6E01_05645 or vbr:A6E01_05640

16. Chorismate Mutase, EC 5.4.99.5
   Chorismate → Prephenate  (cytosol)
   Genes: vbr:A6E01_02435 or vbr:A6E01_02410

17. Prephenate Dehydratase, EC 4.2.1.51, 4.2.1.91
   Prephenate + H+ → Phenylpyruvate + H2O + CO2  (cytosol)
   Genes: bbay:A4V04_08065 or bop:AXW83_19590 or vbr:A6E01_00125 or vbr:A6E01_02435 or pfz:AV641_12280 or bgz:XH91_17795 or pib:BBD41_10825 or lbq:CKQ53_02205 or bng:EH206_03865

18. L-arogenate:2-oxoglutarate aminotransferase, EC 2.6.1.57, 2.6.1.78
   Oxaloacetate + Pretyrosine ⇌ L-Aspartate + Prephenate  (cytosol)
   Genes: vbr:A6E01_07015

19. Prephenate Dehydrogenase, EC 1.3.1.12
   NAD + Prephenate → NADH + CO2 + p-hydroxyphenylpyruvate  (cytosol)
   Genes: vbr:A6E01_02410